One subsystem of EMBL GEMs Flavobacterium haoranii DSM 22807, a genome-scale metabolic model of Flavobacterium haoranii DSM 22807: 3 reactions and 2 genes.
The model file names no subsystems; reactions are grouped by the subsystem or pathway that their identifiers have in BiGG, VMH, KEGG or MetaCyc, so a group may be only a fragment of its pathway.

reaction | equation | compartment | EC | gene rule | PMID
GLYCL 2 | CO2 + 5,10-Methylenetetrahydrofolate + NADH + Ammonium → Glycine + NAD+ + 5,6,7,8-Tetrahydrofolate | cytosol | 2.1.2.10 | WP_072783911.1 | -
Carboxylic acid dissociation | CO2 + H2O ⇌ Carbonic acid | cytosol | - | WP_072785707.1 | -
Nitrite Reductase (Ubiquinole-8, periplasm) | 3 Ubiquinol-8 [cytosol] + 2 H+ [periplasm] + Nitrite [periplasm] → 3 Ubiquinone-8 [cytosol] + 2 H2O [periplasm] + Ammonium [periplasm] | several | - | - | -

Subsystem: Nitrogen metabolism